A KEGG organism pathway
Organism: Pyrobaculum arsenaticum (Prokaryotes > Archaea > Thermoproteota > Pyrobaculum)
Genes are placed on KEGG's reference pathway by orthology. The organism may not use every step.

Reaction sequence 1:
(1) 5-Phospho-alpha-D-ribose 1-diphosphate <=> 1-(5-Phospho-D-ribosyl)-ATP. 1-(5-Phospho-D-ribosyl)-ATP + Diphosphate <=> ATP + 5-Phospho-alpha-D-ribose 1-diphosphate (R01071, EC 2.4.2.17). Catalysed by ATP phosphoribosyltransferase: Pars_0160.
(2) 1-(5-Phospho-D-ribosyl)-ATP => Phosphoribosyl-AMP. 1-(5-Phospho-D-ribosyl)-ATP + H2O <=> Phosphoribosyl-AMP + Diphosphate (R04035, EC 3.6.1.31). Catalysed by phosphoribosyl-ATP pyrophosphohydrolase: Pars_0166.
(3) Phosphoribosyl-AMP => 5-(5-Phospho-D-ribosylaminoformimino)-1-(5-phosphoribosyl)-imidazole-4-carboxamide. Phosphoribosyl-AMP + H2O <=> 5-(5-Phospho-D-ribosylaminoformimino)-1-(5-phosphoribosyl)-imidazole-4-carboxamide (R04037, EC 3.5.4.19). Catalysed by phosphoribosyl-AMP cyclohydrolase: Pars_0158.
(4) 5-(5-Phospho-D-ribosylaminoformimino)-1-(5-phosphoribosyl)-imidazole-4-carboxamide <=> N-(5'-Phospho-D-1'-ribulosylformimino)-5-amino-1-(5''-phospho-D-ribosyl)-4-imidazolecarboxamide (R04640, EC 5.3.1.16). Catalysed by phosphoribosylformimino-5-aminoimidazole carboxamide ribotide isomerase: Pars_0171.
(5) N-(5'-Phospho-D-1'-ribulosylformimino)-5-amino-1-(5''-phospho-D-ribosyl)-4-imidazolecarboxamide => D-erythro-1-(Imidazol-4-yl)glycerol 3-phosphate. N-(5'-Phospho-D-1'-ribulosylformimino)-5-amino-1-(5''-phospho-D-ribosyl)-4-imidazolecarboxamide + L-Glutamine <=> D-erythro-1-(Imidazol-4-yl)glycerol 3-phosphate + 1-(5'-Phosphoribosyl)-5-amino-4-imidazolecarboxamide + L-Glutamate (R04558, EC 4.3.2.10). Catalysed by imidazole glycerol-phosphate synthase subunit HisF: Pars_0168; imidazole glycerol-phosphate synthase subunit HisH: Pars_0157.
(6) D-erythro-1-(Imidazol-4-yl)glycerol 3-phosphate => 3-(Imidazol-4-yl)-2-oxopropyl phosphate. D-erythro-1-(Imidazol-4-yl)glycerol 3-phosphate <=> 3-(Imidazol-4-yl)-2-oxopropyl phosphate + H2O (R03457, EC 4.2.1.19). Catalysed by imidazoleglycerol-phosphate dehydratase / histidinol-phosphatase: Pars_0170.
(7) 3-(Imidazol-4-yl)-2-oxopropyl phosphate <=> L-Histidinol phosphate. L-Histidinol phosphate + 2-Oxoglutarate <=> 3-(Imidazol-4-yl)-2-oxopropyl phosphate + L-Glutamate (R03243, EC 2.6.1.9). Catalysed by histidinol-phosphate aminotransferase: Pars_0120, Pars_0159.
(8) L-Histidinol phosphate => L-Histidinol. L-Histidinol phosphate + H2O <=> L-Histidinol + Orthophosphate (R03013, EC 3.1.3.15). Catalysed by imidazoleglycerol-phosphate dehydratase / histidinol-phosphatase: Pars_0170.
(9) L-Histidinol => L-Histidinal. L-Histidinol + NAD+ <=> L-Histidinal + NADH + H+ (R03012, EC 1.1.1.23). Catalysed by histidinol dehydrogenase: Pars_0167.
(10) L-Histidinal => L-Histidine. L-Histidinal + H2O + NAD+ <=> L-Histidine + NADH + H+ (R01163, EC 1.1.1.23). Catalysed by histidinol dehydrogenase: Pars_0167.

Reaction sequence 2 (genes listed for only part of it):
(1) L-Histidine => Urocanate. L-Histidine <=> Urocanate + Ammonia (R01168, EC 4.3.1.3). Catalysed by histidine ammonia-lyase: Pars_1482.
(2) Urocanate => 4-Imidazolone-5-propanoate. 4-Imidazolone-5-propanoate <=> Urocanate + H2O (R02914, EC 4.2.1.49). Catalysed by urocanate hydratase: Pars_1484.
(3) 4-Imidazolone-5-propanoate => N-Formimino-L-glutamate. 4-Imidazolone-5-propanoate + H2O <=> N-Formimino-L-glutamate (R02288, EC 3.5.2.7). Catalysed by imidazolonepropionase: Pars_1483.
(4) N-Formimino-L-glutamate => N-Formyl-L-glutamate. Reaction R02286. No gene is listed for this step.
(5) N-Formyl-L-glutamate => L-Glutamate. Reaction R00525. No gene is listed for this step.

This pathway is Histidine metabolism - Pyrobaculum arsenaticum.
KEGG pathway pas00340
Class: Metabolism > Amino acid metabolism

Modules complete in this genome:
* Histidine biosynthesis, PRPP => histidine (M00026)
